MapMan bin: Lipid metabolism > lipid degradation > triacylglycerol lipase activities > diacyl-/triacylglycerol lipase activities > lipase (OBL)
Species: Marchantia polymorpha
Database: MapMan bin assignment (PLAZA 5.0)
Identifier: 5.7.1.2.3
Parent bin: Lipid metabolism > lipid degradation > triacylglycerol lipase activities > diacyl-/triacylglycerol lipase activities

Genes assigned to this bin (3):
- Mapoly0030s0007
- Mapoly0045s0156
- Mapoly0050s0118
